Transport, Inner Membrane in Halopiger xanaduensis SH-6
Subsystem of KBase model GCF_000217715.1, a genome-scale metabolic model of Halopiger xanaduensis SH-6. It holds 22 reactions and 31 genes.
The model file names no subsystems; reactions are grouped by the subsystem or pathway that their identifiers have in BiGG, VMH, KEGG or MetaCyc, so a group may be only a fragment of its pathway.

1. Cob(1)alamin transport via ABC system (rxn10147_c0), EC 3.6.3.33
   H2O [cytosol] + ATP [cytosol] + Cbl [extracellular space] => ADP [cytosol] + Phosphate [cytosol] + H+ [cytosol] + Cbl [cytosol]
   Genes: btuC [HALXA_RS13040] and HALXA_RS13045

2. ATP phosphohydrolase (glycerol-3-phosphate-importing) (rxn05158_c0), EC 3.6.3.20, 7.6.2.j
   H2O [cytosol] + ATP [cytosol] + Glycerol-3-phosphate [extracellular space] => ADP [cytosol] + Phosphate [cytosol] + H+ [cytosol] + Glycerol-3-phosphate [cytosol]
   Genes: (HALXA_RS07975 and HALXA_RS15230) or HALXA_RS07960 or HALXA_RS07970 or HALXA_RS07965

3. Na+/glutamate symport (rxn05298_c0)
   L-Glutamate [extracellular space] + Na+ [extracellular space] <=> L-Glutamate [cytosol] + Na+ [cytosol]
   Genes: HALXA_RS15680

4. nonpolar-amino-acid-transporting ATPase (rxn05161_c0), EC 3.6.3.22
   H2O [cytosol] + ATP [cytosol] + L-Leucine [extracellular space] => ADP [cytosol] + Phosphate [cytosol] + H+ [cytosol] + L-Leucine [cytosol]
   Genes: HALXA_RS06710

5. L-arabinose transport via proton symport (rxn05500_c0)
   H+ [extracellular space] + L-Arabinose [extracellular space] <=> H+ [cytosol] + L-Arabinose [cytosol]
   Genes: HALXA_RS04515

6. spermidine transport via ABC system (rxn05175_c0), EC 3.6.3.31
   H2O [cytosol] + ATP [cytosol] + Spermidine [extracellular space] => ADP [cytosol] + Phosphate [cytosol] + H+ [cytosol] + Spermidine [cytosol]
   Genes: HALXA_RS00105

7. Pantothenate sodium symporter (rxn10180_c0)
   PAN [extracellular space] + Na+ [extracellular space] <=> PAN [cytosol] + Na+ [cytosol]
   Genes: HALXA_RS18970

8. D-xylose transport in via proton symport (rxn05671_c0)
   H+ [extracellular space] + Xylose [extracellular space] <=> H+ [cytosol] + Xylose [cytosol]
   Genes: HALXA_RS04515

9. putrescine transport via ABC system (rxn05163_c0), EC 3.6.3.31
   H2O [cytosol] + ATP [cytosol] + Putrescine [extracellular space] => ADP [cytosol] + Phosphate [cytosol] + H+ [cytosol] + Putrescine [cytosol]
   Genes: HALXA_RS00105

10. L-arabinose transport via ABC system (rxn05173_c0)
   H2O [cytosol] + ATP [cytosol] + L-Arabinose [extracellular space] => ADP [cytosol] + Phosphate [cytosol] + H+ [cytosol] + L-Arabinose [cytosol]
   Genes: HALXA_RS18265 and HALXA_RS13155 and HALXA_RS18020 and HALXA_RS16535

11. ATP phosphohydrolase (disaccharide-importing) (rxn05608_c0), EC 3.6.3.18
   H2O [cytosol] + ATP [cytosol] + Amylotriose [extracellular space] => ADP [cytosol] + Phosphate [cytosol] + H+ [cytosol] + Amylotriose [cytosol]
   Genes: HALXA_RS18005 and HALXA_RS18255 and HALXA_RS18260 and HALXA_RS18010 and HALXA_RS18250 and HALXA_RS13165 and HALXA_RS13170 and HALXA_RS16550 and HALXA_RS13160 and HALXA_RS16535 and HALXA_RS18265 and HALXA_RS16915 and HALXA_RS16540 and HALXA_RS13155 and HALXA_RS18020

12. D-galactose transport in via proton symport (rxn05566_c0)
   H+ [extracellular space] + Galactose [extracellular space] <=> H+ [cytosol] + Galactose [cytosol]
   Genes: HALXA_RS04515

13. Maltose-ABC transport (rxn05170_c0), EC 3.6.3.18, 3.6.3.19, 3.A.1.1.-
   H2O [cytosol] + ATP [cytosol] + Maltose [extracellular space] => ADP [cytosol] + Phosphate [cytosol] + H+ [cytosol] + Maltose [cytosol]
   Genes: (HALXA_RS13155 and HALXA_RS18020 and HALXA_RS16535 and HALXA_RS18265) or (HALXA_RS18265 and HALXA_RS13155 and HALXA_RS18020 and HALXA_RS16535) or (HALXA_RS18255 and HALXA_RS18005 and HALXA_RS18010 and HALXA_RS18260 and HALXA_RS18250 and HALXA_RS13165 and HALXA_RS13170 and HALXA_RS16550 and HALXA_RS13160 and HALXA_RS16915 and HALXA_RS16540)

14. acetoacetate transport via proton symport (rxn05484_c0)
   H+ [extracellular space] + Acetoacetate [extracellular space] <=> H+ [cytosol] + Acetoacetate [cytosol]
   Genes: HALXA_RS16580

15. Butyrate transport via proton symport, reversible (rxn05683_c0)
   H+ [extracellular space] + Butyrate [extracellular space] <=> H+ [cytosol] + Butyrate [cytosol]
   Genes: HALXA_RS16580

16. maltohexaose transport via ABC system (rxn10174_c0)
   H2O [cytosol] + ATP [cytosol] + Maltohexaose [extracellular space] => ADP [cytosol] + Phosphate [cytosol] + H+ [cytosol] + Maltohexaose [cytosol]
   Genes: (HALXA_RS13165 and HALXA_RS18255 and HALXA_RS18010) or (HALXA_RS18005 and HALXA_RS18260 and HALXA_RS13160 and HALXA_RS16915 and HALXA_RS16540) or (HALXA_RS13155 and HALXA_RS16535 and HALXA_RS18020 and HALXA_RS18265) or (HALXA_RS13170 and HALXA_RS16550 and HALXA_RS18250)

17. nonpolar-amino-acid-transporting ATPase (rxn05179_c0), EC 3.6.3.22
   H2O [cytosol] + ATP [cytosol] + L-Isoleucine [extracellular space] => ADP [cytosol] + Phosphate [cytosol] + H+ [cytosol] + L-Isoleucine [cytosol]
   Genes: HALXA_RS06710

18. ATP phosphohydrolase (polar-amino-acid-importing) (rxn05155_c0), EC 3.6.3.21, 7.4.2.1
   H2O [cytosol] + ATP [cytosol] + L-Glutamine [extracellular space] => ADP [cytosol] + Phosphate [cytosol] + L-Glutamine [cytosol] + H+ [cytosol]
   Genes: HALXA_RS02485

19. nonpolar-amino-acid-transporting ATPase (rxn05168_c0), EC 3.6.3.22
   H2O [cytosol] + ATP [cytosol] + L-Valine [extracellular space] => ADP [cytosol] + Phosphate [cytosol] + H+ [cytosol] + L-Valine [cytosol]
   Genes: HALXA_RS06710

20. thiamine transport via ABC system (rxn05177_c0), EC 7.6.2.p
   H2O [cytosol] + ATP [cytosol] + Thiamin [extracellular space] => ADP [cytosol] + Phosphate [cytosol] + H+ [cytosol] + Thiamin [cytosol]
   Genes: HALXA_RS00115 and HALXA_RS03655

21. D-Glucose-ABC transport (rxn05147_c0), EC 7.5.2.-
   H2O [cytosol] + ATP [cytosol] + D-Glucose [extracellular space] => ADP [cytosol] + Phosphate [cytosol] + D-Glucose [cytosol] + H+ [cytosol]
   Genes: HALXA_RS13155 and HALXA_RS18020 and HALXA_RS16535 and HALXA_RS18265

22. manganese transport in via proton symport (rxn05618_c0), EC 2.A.55.-.-
   Mn2+ [extracellular space] + H+ [extracellular space] => Mn2+ [cytosol] + H+ [cytosol]

Genes: btuC, HALXA_RS13045, HALXA_RS07975, HALXA_RS15230, HALXA_RS07960, HALXA_RS07970, HALXA_RS07965, HALXA_RS15680, HALXA_RS06710, HALXA_RS04515, HALXA_RS00105, HALXA_RS18970, HALXA_RS18265, HALXA_RS13155, HALXA_RS18020, HALXA_RS16535, HALXA_RS18005, HALXA_RS18255, HALXA_RS18260, HALXA_RS18010, HALXA_RS18250, HALXA_RS13165, HALXA_RS13170, HALXA_RS16550, HALXA_RS13160, HALXA_RS16915, HALXA_RS16540, HALXA_RS16580, HALXA_RS02485, HALXA_RS00115, HALXA_RS03655